Receptor: CESA9
Organism: Oryza sativa Japonica Group
Protein name: Cellulose synthase A catalytic subunit 9 [UDP-forming]

Ligands in cell-cell communication lists:
1. LAC22 (Laccase-22): listed by PlantPhoneDB; from orthologs
2. LAC4 (Laccase-4): listed by PlantPhoneDB; from orthologs
3. Os01g0842500: listed by PlantPhoneDB; from orthologs
4. Os04g0649900: listed by PlantPhoneDB; from orthologs
5. Os06g0687600: listed by PlantPhoneDB; from orthologs
6. Os09g0533900 (Endoglucanase 24): listed by PlantPhoneDB; from orthologs
7. Q0E3R7: listed by PlantPhoneDB; from orthologs
8. Q6ET42: listed by PlantPhoneDB; from orthologs